Organism: Schrenkiella parvula
Source: MapMan bin assignment (PLAZA 5.0)

Genes assigned to this bin (1):
- Sp4g29830

MapMan bin: Photosynthesis > photophosphorylation > chlororespiration > NADH dehydrogenase-like (NDH) complex > assembly and maintenance > assembly factor (CRR6)
Identifier: 1.1.8.1.6.5
Parent bin: Photosynthesis > photophosphorylation > chlororespiration > NADH dehydrogenase-like (NDH) complex > assembly and maintenance
